Glycosphingolipid biosynthesis - lacto and neolacto series - Ovis aries (sheep)
KEGG pathway oas00601
Organism: Ovis aries (sheep) (Eukaryotes > Animals > Mammals > Artiodactyla)
The steps and any description are KEGG's general ones. This genome's genes are matched to them by orthology.
Class: Metabolism > Glycan biosynthesis and metabolism

[Glycosphingolipid biosynthesis, lacto-series, LacCer => Lc4Cer (module M00070, complete in this genome)]
Step 1: Lactosylceramide => Lc3Cer. UDP-N-acetyl-D-glucosamine + Lactosylceramide <=> UDP + Lc3Cer (R05971, EC 2.4.1.206). Catalysed by beta-1,3-N-acetylglucosaminyltransferase 5: B3GNT5 (132657129).
Step 2: Lc3Cer => Lc4Cer. UDP-D-galactose + Lc3Cer <=> UDP + Lc4Cer (R06006, EC 2.4.1.86). Catalysed by beta-1,3-galactosyltransferase 5: B3GALT5 (101118412); beta-1,3-galactosyltransferase 1: B3GALT1 (101122666); beta-1,3-galactosyltransferase 2: B3GALT2 (101121025).

[Further reactions]
* Lc3Cer => Paragloboside. UDP-D-galactose + Lc3Cer <=> UDP + Paragloboside (R05977, EC 2.4.1.275, 2.4.1.-). Catalysed by beta-1,4-galactosyltransferase 1: B4GALT1 (100620048); beta-1,4-galactosyltransferase 2: B4GALT2 (101114825); beta-1,4-galactosyltransferase 3: B4GALT3 (101103686); beta-1,4-galactosyltransferase 4: B4GALT4 (101104949).
* Lc4Cer => 3'-isoLM1. CMP-N-acetylneuraminate + Lc4Cer <=> CMP + 3'-isoLM1 (R06153, EC 2.4.3.6). Catalysed by N-acetyllactosaminide alpha-2,3-sialyltransferase (sialyltransferase 6): ST3GAL3 (101112269); beta-galactoside alpha-2,3-sialyltransferase (sialyltransferase 4C): ST3GAL4 (100127212).
* 3'-isoLM1 => Fuc-3'-isoLM1. GDP-L-fucose + 3'-isoLM1 <=> GDP + Fuc-3'-isoLM1 (R06165, EC 2.4.1.65). Catalysed by galactoside 3(4)-fucosyltransferase 3: 101108745.
* Lc4Cer => Fuc-Lc4Cer. GDP-L-fucose + Lc4Cer <=> GDP + Fuc-Lc4Cer (R06155, EC 2.4.1.65). Catalysed by galactoside 3(4)-fucosyltransferase 3: 101108745.
* Lc4Cer => IV2Fuc-Lc4Cer. GDP-L-fucose + Lc4Cer <=> GDP + IV2Fuc-Lc4Cer (R06156, EC 2.4.1.69). Catalysed by galactoside 2-L-fucosyltransferase 1/2: 101107465, FUT1 (101108248), FUT2 (105608435).
* IV2Fuc-Lc4Cer => IV2Fuc,III4Fuc-Lc4Cer. GDP-L-fucose + IV2Fuc-Lc4Cer <=> GDP + IV2Fuc,III4Fuc-Lc4Cer (R06163, EC 2.4.1.65). Catalysed by galactoside 3(4)-fucosyltransferase 3: 101108745.
* IV2Fuc-Lc4Cer => Type IA glycolipid. UDP-N-acetyl-D-galactosamine + IV2Fuc-Lc4Cer <=> UDP + Type IA glycolipid (R06167, EC 2.4.1.40). Catalysed by histo-blood group ABO system transferase: ABO (101114008).
* Type IA glycolipid => ALeb glycolipid. GDP-L-fucose + Type IA glycolipid <=> GDP + ALeb glycolipid (R06162, EC 2.4.1.65). Catalysed by galactoside 3(4)-fucosyltransferase 3: 101108745.
* IV2Fuc-Lc4Cer => Type IB glycolipid. UDP-D-galactose + IV2Fuc-Lc4Cer <=> UDP + Type IB glycolipid (R06168, EC 2.4.1.37). Catalysed by histo-blood group ABO system transferase: ABO.
* Type IB glycolipid => BLeb glycolipid. GDP-L-fucose + Type IB glycolipid <=> GDP + BLeb glycolipid (R06164, EC 2.4.1.65). Catalysed by galactoside 3(4)-fucosyltransferase 3: 101108745.
* Lc4Cer => (Gal)3 (Glc)1 (GlcNAc)1 (Cer)1. UDP-D-galactose + Lc4Cer <=> UDP + G00038 (R06169, EC 2.4.1.87). Catalysed by N-acetyllactosaminide 3-alpha-galactosyltransferase: GGTA1 (443282).
* (Gal)3 (Glc)1 (GlcNAc)1 (Cer)1 => Type IB glycolipid. GDP-L-fucose + G00038 <=> GDP + Type IB glycolipid (R06170, EC 2.4.1.69). Catalysed by galactoside 2-L-fucosyltransferase 1/2: 101107465, FUT1, FUT2.
* Paragloboside => nLc5Cer. UDP-N-acetyl-D-glucosamine + Paragloboside <=> UDP + nLc5Cer (R05975, EC 2.4.1.149). Catalysed by N-acetyllactosaminide beta-1,3-N-acetylglucosaminyltransferase: B3GNT2 (132657135); beta-1,3-N-acetylglucosaminyltransferase 3: B3GNT3 (101113066); beta-1,3-N-acetylglucosaminyltransferase 4: B3GNT4 (101102267).
* nLc5Cer => nLc6Cer. UDP-D-galactose + nLc5Cer <=> UDP + nLc6Cer (R06033, EC 2.4.1.-). Catalysed by beta-1,4-galactosyltransferase 1: B4GALT1; beta-1,4-galactosyltransferase 3: B4GALT3; beta-1,4-galactosyltransferase 4: B4GALT4.
* nLc6Cer => nLc7Cer. UDP-N-acetyl-D-glucosamine + nLc6Cer <=> UDP + nLc7Cer (R05974, EC 2.4.1.149). Catalysed by N-acetyllactosaminide beta-1,3-N-acetylglucosaminyltransferase: B3GNT2; beta-1,3-N-acetylglucosaminyltransferase 3: B3GNT3.
* nLc6Cer => VI2Fuc-nLc6. GDP-L-fucose + nLc6Cer <=> GDP + VI2Fuc-nLc6 (R06035, EC 2.4.1.69). Catalysed by galactoside 2-L-fucosyltransferase 1/2: 101107465, FUT1, FUT2.
* VI2Fuc-nLc6 => (Gal)3 (Glc)1 (GlcNAc)2 (LFuc)2 (Cer)1. GDP-L-fucose + VI2Fuc-nLc6 <=> GDP + G00081 (R06076, EC 2.4.1.152, 2.4.1.65). Catalysed by galactoside 3(4)-fucosyltransferase 3: 101108745; 4-galactosyl-N-acetylglucosaminide 3-alpha-L-fucosyltransferase: FUT9 (106990120); galactoside alpha-1,3-fucosyltransferase 4: FUT4 (101104089).
* (Gal)3 (Glc)1 (GlcNAc)2 (LFuc)2 (Cer)1 => Trifucosyl Lewis y. GDP-L-fucose + G00081 <=> GDP + Trifucosyl Lewis y (R06227, EC 2.4.1.152, 2.4.1.65, 2.4.1.-). Catalysed by galactoside 3(4)-fucosyltransferase 3: 101108745; 4-galactosyl-N-acetylglucosaminide 3-alpha-L-fucosyltransferase: FUT9; galactoside alpha-1,3-fucosyltransferase 4: FUT4.
* VI2Fuc-nLc6 => (Gal)4 (Glc)1 (GlcNAc)2 (LFuc)1 (Cer)1. UDP-D-galactose + VI2Fuc-nLc6 <=> UDP + G00083 (R06190, EC 2.4.1.37). Catalysed by histo-blood group ABO system transferase: ABO.
* VI2Fuc-nLc6 => (Gal)3 (GalNAc)1 (Glc)1 (GlcNAc)2 (LFuc)1 (Cer)1. UDP-N-acetyl-D-galactosamine + VI2Fuc-nLc6 <=> UDP + G00072 (R06193, EC 2.4.1.40). Catalysed by histo-blood group ABO system transferase: ABO.
* nLc6Cer => VI3NeuAc-nLc6Cer. CMP-N-acetylneuraminate + nLc6Cer <=> CMP + VI3NeuAc-nLc6Cer (R06037, EC 2.4.3.6). Catalysed by N-acetyllactosaminide alpha-2,3-sialyltransferase (sialyltransferase 10): ST3GAL6 (101106812).
* nLc6Cer => V3Fuc-nLc6Cer. GDP-L-fucose + nLc6Cer <=> GDP + V3Fuc-nLc6Cer (R06038, EC 2.4.1.152, 2.4.1.65, 2.4.1.-). Catalysed by galactoside 3(4)-fucosyltransferase 3: 101108745; 4-galactosyl-N-acetylglucosaminide 3-alpha-L-fucosyltransferase: FUT9; galactoside alpha-1,3-fucosyltransferase 4: FUT4.
* V3Fuc-nLc6Cer => V3Fuc,III3Fuc-nLc6Cer. GDP-L-fucose + V3Fuc-nLc6Cer <=> GDP + V3Fuc,III3Fuc-nLc6Cer (R06221, EC 2.4.1.152, 2.4.1.65, 2.4.1.-). Catalysed by galactoside 3(4)-fucosyltransferase 3: 101108745; 4-galactosyl-N-acetylglucosaminide 3-alpha-L-fucosyltransferase: FUT9; galactoside alpha-1,3-fucosyltransferase 4: FUT4.
* nLc6Cer => (Gal)3 (Glc)1 (GlcNAc)3 (Cer)1. UDP-N-acetyl-D-glucosamine + nLc6Cer <=> UDP + G00077 (R06189, EC 2.4.1.150). Catalysed by N-acetyllactosaminide beta-1,6-N-acetylglucosaminyltransferase: 101106554.
* nLc6Cer => III3Fuc-nLc6Cer. GDP-L-fucose + nLc6Cer <=> GDP + III3Fuc-nLc6Cer (R06230, EC 2.4.1.152, 2.4.1.65, 2.4.1.-). Catalysed by galactoside 3(4)-fucosyltransferase 3: 101108745; 4-galactosyl-N-acetylglucosaminide 3-alpha-L-fucosyltransferase: FUT9; galactoside alpha-1,3-fucosyltransferase 4: FUT4.
* Paragloboside => IV3Gala-nLc4-Cer. UDP-D-galactose + Paragloboside <=> UDP + IV3Gala-nLc4-Cer (R05978, EC 2.4.1.87). Catalysed by N-acetyllactosaminide 3-alpha-galactosyltransferase: GGTA1.
* IV3Gala-nLc4-Cer => Type II B antigen. GDP-L-fucose + IV3Gala-nLc4-Cer <=> GDP + Type II B antigen (R06027, EC 2.4.1.-). Catalysed by galactoside 2-L-fucosyltransferase 1/2: 101107465, FUT1, FUT2.
* Type II B antigen => III3,IV2Fuca,IV3Gala-nLc4-Cer. Type II B antigen + GDP-L-fucose <=> III3,IV2Fuca,IV3Gala-nLc4-Cer + GDP (R13174, EC 2.4.1.65). Catalysed by galactoside 3(4)-fucosyltransferase 3: 101108745.
* Paragloboside => IV2Fuc-nLc4Cer. GDP-L-fucose + Paragloboside <=> GDP + IV2Fuc-nLc4Cer (R06024, EC 2.4.1.69). Catalysed by galactoside 2-L-fucosyltransferase 1/2: 101107465, FUT1, FUT2.
* IV2Fuc-nLc4Cer => Type II B antigen. UDP-D-galactose + IV2Fuc-nLc4Cer <=> UDP + Type II B antigen (R06029, EC 2.4.1.37). Catalysed by histo-blood group ABO system transferase: ABO.
* IV2Fuc-nLc4Cer => III3,IV2Fuc-nLc4Cer. GDP-L-fucose + IV2Fuc-nLc4Cer <=> GDP + III3,IV2Fuc-nLc4Cer (R06095, EC 2.4.1.152, 2.4.1.65, 2.4.1.-). Catalysed by galactoside 3(4)-fucosyltransferase 3: 101108745; 4-galactosyl-N-acetylglucosaminide 3-alpha-L-fucosyltransferase: FUT9; galactoside alpha-1,3-fucosyltransferase 4: FUT4.
* IV2Fuc-nLc4Cer => Type II A antigen. UDP-N-acetyl-D-galactosamine + IV2Fuc-nLc4Cer <=> UDP + Type II A antigen (R06187, EC 2.4.1.40). Catalysed by histo-blood group ABO system transferase: ABO.
* Type II A antigen => III3,IV2Fuca,IV3GalNAca-nLc4-Cer. Type II A antigen + GDP-L-fucose <=> III3,IV2Fuca,IV3GalNAca-nLc4-Cer + GDP (R13173, EC 2.4.1.65). Catalysed by galactoside 3(4)-fucosyltransferase 3: 101108745.
* Paragloboside => III3Fuc-nLc4Cer. GDP-L-fucose + Paragloboside <=> GDP + III3Fuc-nLc4Cer (R06025, EC 2.4.1.152, 2.4.1.65, 2.4.1.-). Catalysed by galactoside 3(4)-fucosyltransferase 3: 101108745; 4-galactosyl-N-acetylglucosaminide 3-alpha-L-fucosyltransferase: FUT9; galactoside alpha-1,3-fucosyltransferase 4: FUT4.
* Paragloboside => Sialyl-3-paragloboside. CMP-N-acetylneuraminate + Paragloboside <=> CMP + Sialyl-3-paragloboside (R06026, EC 2.4.3.6). Catalysed by N-acetyllactosaminide alpha-2,3-sialyltransferase (sialyltransferase 10): ST3GAL6.
* Sialyl-3-paragloboside => 3',8'-LD1. CMP-N-acetylneuraminate + Sialyl-3-paragloboside <=> CMP + 3',8'-LD1 (R06032, EC 2.4.3.8). Catalysed by alpha-N-acetylneuraminate alpha-2,8-sialyltransferase (sialyltransferase 8A): ST8SIA1 (101117321).
* Sialyl-3-paragloboside => IV3NeuAc,III3Fuc-nLc4Cer. GDP-L-fucose + Sialyl-3-paragloboside <=> GDP + IV3NeuAc,III3Fuc-nLc4Cer (R06075, EC 2.4.1.65, 2.4.1.-). Catalysed by galactoside 3(4)-fucosyltransferase 3: 101108745; galactoside alpha-1,3-fucosyltransferase 4: FUT4; galactoside alpha-1,3-fucosyltransferase 7: FUT7 (114114121).
* Sialyl-3-paragloboside => IV4GalNAcb-SPG ganglioside. Sialyl-3-paragloboside + UDP-N-acetyl-D-galactosamine <=> IV4GalNAcb-SPG ganglioside + UDP (R13169, EC 2.4.1.165). Catalysed by beta-1,4-N-acetylgalactosaminyltransferase 2: B4GALNT2 (101119323).
* Paragloboside => IV4Gala-nLc4-Cer. UDP-D-galactose + Paragloboside <=> UDP + IV4Gala-nLc4-Cer (R11375, EC 2.4.1.228). Catalysed by lactosylceramide 4-alpha-galactosyltransferase: A4GALT (101106675).
* Paragloboside => PX2. UDP-N-acetyl-D-galactosamine + Paragloboside <=> UDP + PX2 (R11378, EC 2.4.1.79). Catalysed by galactosylgalactosylglucosylceramide beta-D-acetylgalactosaminyltransferase: B3GALNT1 (101104544).
* Gal-TypeIIA glycolipid => Type IIIH glycolipid. GDP-L-fucose + Gal-TypeIIA glycolipid <=> GDP + Type IIIH glycolipid (R06031, EC 2.4.1.69). Catalysed by galactoside 2-L-fucosyltransferase 1/2: 101107465, FUT1, FUT2.
* Type IIIH glycolipid => Type IIIA glycolipid. UDP-N-acetyl-D-galactosamine + Type IIIH glycolipid <=> UDP + Type IIIA glycolipid (R06197, EC 2.4.1.40). Catalysed by histo-blood group ABO system transferase: ABO.
* nLc8Cer => (Gal)4 (Glc)1 (GlcNAc)3 (LFuc)1 (Cer)1. GDP-L-fucose + nLc8Cer <=> GDP + G00084 (R06039, EC 2.4.1.152, 2.4.1.65, 2.4.1.-). Catalysed by galactoside 3(4)-fucosyltransferase 3: 101108745; 4-galactosyl-N-acetylglucosaminide 3-alpha-L-fucosyltransferase: FUT9; galactoside alpha-1,3-fucosyltransferase 4: FUT4.
* (Gal)4 (Glc)1 (GlcNAc)3 (LFuc)1 (Cer)1 => (Gal)4 (Glc)1 (GlcNAc)3 (LFuc)2 (Cer)1. GDP-L-fucose + G00084 <=> GDP + G00085 (R06222, EC 2.4.1.152, 2.4.1.65, 2.4.1.-). Catalysed by galactoside 3(4)-fucosyltransferase 3: 101108745; 4-galactosyl-N-acetylglucosaminide 3-alpha-L-fucosyltransferase: FUT9; galactoside alpha-1,3-fucosyltransferase 4: FUT4.
* (Gal)4 (Glc)1 (GlcNAc)3 (LFuc)2 (Cer)1 => (Gal)4 (Glc)1 (GlcNAc)3 (LFuc)3 (Cer)1. GDP-L-fucose + G00085 <=> GDP + G00086 (R06224, EC 2.4.1.152, 2.4.1.65, 2.4.1.-). Catalysed by galactoside 3(4)-fucosyltransferase 3: 101108745; 4-galactosyl-N-acetylglucosaminide 3-alpha-L-fucosyltransferase: FUT9; galactoside alpha-1,3-fucosyltransferase 4: FUT4.
* (Gal)4 (GalNAc)1 (Glc)1 (GlcNAc)2 (LFuc)1 (Cer)1 => (Gal)4 (GalNAc)1 (Glc)1 (GlcNAc)2 (LFuc)2 (Cer)1. GDP-L-fucose + G00073 <=> GDP + G00074 (R06041, EC 2.4.1.69). Catalysed by galactoside 2-L-fucosyltransferase 1/2: 101107465, FUT1, FUT2.
* (Gal)4 (GalNAc)1 (Glc)1 (GlcNAc)2 (LFuc)2 (Cer)1 => Type IIIAb. UDP-N-acetyl-D-galactosamine + G00074 <=> UDP + Type IIIAb (R06191, EC 2.4.1.40). Catalysed by histo-blood group ABO system transferase: ABO.
* GDP-L-fucose + iso-nLc8Cer <=> GDP + Monofucosyllactoisooctaosylceramide (R06085, EC 2.4.1.69). Catalysed by galactoside 2-L-fucosyltransferase 1/2: 101107465, FUT1, FUT2.
* GDP-L-fucose + Monofucosyllactoisooctaosylceramide <=> GDP + G00079 (R06086, EC 2.4.1.69). Catalysed by galactoside 2-L-fucosyltransferase 1/2: 101107465, FUT1, FUT2.
* GDP-L-fucose + iso-nLc8Cer <=> GDP + Monofucosyllactoisooctaosylceramide (R06089, EC 2.4.1.69). Catalysed by galactoside 2-L-fucosyltransferase 1/2: 101107465, FUT1, FUT2.
* GDP-L-fucose + Monofucosyllactoisooctaosylceramide <=> GDP + G00079 (R06090, EC 2.4.1.69). Catalysed by galactoside 2-L-fucosyltransferase 1/2: 101107465, FUT1, FUT2.

[Modules complete in this genome]
* Glycosphingolipid biosynthesis, lacto-series, LacCer => Lc4Cer (M00070)
* Glycosphingolipid biosynthesis, neolacto-series, LacCer => nLc4Cer (M00071)
